Cysteine biosynthesis in Rhodocyclaceae bacterium Thauera-like

Genome GCA_002863805.1 (Betaproteobacteria); 7 of 8 orthologous groups present.

- CysN, Sulfate adenylyltransferase large subunit (COG2895; EC 2.7.7.4): B4966_00505 (AUM01367.1, 426 aa), B4966_01835 (AUL99054.1, 632 aa)
  sulfate + ATP + H(+) = adenosine 5'-phosphosulfate + diphosphate
- CysC, Adenylylsulfate kinase (COG0529; EC 2.7.1.25): B4966_01835 (AUL99054.1, 632 aa)
  adenosine 5'-phosphosulfate + ATP = 3'-phosphoadenylyl sulfate + ADP + H(+)
- CysH, Phosphoadenylyl sulfate (PAPS) reductase (COG0175; EC 1.8.4.8): B4966_00510 (AUL98814.1, 311 aa), B4966_00515 (AUL98815.1, 260 aa)
  [thioredoxin]-disulfide + sulfite + adenosine 3',5'-bisphosphate + 2 H(+) = [thioredoxin]-dithiol + 3'-phosphoadenylyl sulfate
- CysJ, Sulfite reductase alpha subunit (flavoprotein) (COG0369; EC 1.8.1.2): B4966_14120 (AUM01160.1, 455 aa)
  hydrogen sulfide + 3 NADP(+) + 3 H2O = sulfite + 3 NADPH + 4 H(+)
- CysI, Sulfite reductase beta subunit (hemoprotein) (COG0155; EC 1.8.1.2): B4966_00525 (AUL98817.1, 564 aa), B4966_14485 (AUM01230.1, 405 aa)
  hydrogen sulfide + 3 NADP(+) + 3 H2O = sulfite + 3 NADPH + 4 H(+)
- CysE, Serine acetyltransferase (COG1045; EC 2.3.1.30): B4966_06560 (AUL99853.1, 273 aa), B4966_07400 (AUM00004.1, 251 aa)
  L-serine + acetyl-CoA = O-acetyl-L-serine + CoA
- CysK, Cysteine synthase (COG0031; EC 2.5.1.47): B4966_01585 (AUL99011.1, 326 aa), B4966_09975 (AUM00460.1, 296 aa)
  O-acetyl-L-serine + hydrogen sulfide = L-cysteine + acetate
Not found in this genome: MET3 (COG2046)
